A KEGG organism pathway
Organism: Lutra lutra (Eurasian river otter) (Eukaryotes > Animals > Mammals > Carnivora)
Projected from a reference pathway through KEGG orthologs, so not all of it need apply to this organism.

## Interactions and regulation (reference wiring, genes placed by orthology)
- Key: -> activation, -| inhibition, => induced expression, =| repressed expression, --- binding, -+- dissociation, ..> indirect effect, -/- lost interaction, ... state change.
- UBA1/UBA7 --- UBA52 group (UBA52, RPS27A, UBB, UBC, 125100166 [RP-L40e], 125108923 [RP-L40e], 125102899 [RP-L40e], 125084841 [RP-S27Ae], 125099136 [UBB])
- PRKN -/- UBE2L3 group (UBE2L3, UBE2L6, 125083455 [UBE2L3], 125083471 [UBE2L3], 125095313 [UBE2L3]); the complex of PSMA6 group (PSMA6, PSMA2, PSMA7, PSMA8, PSMA5, PSMA1, PSMA3, PSMB6, PSMB7, PSMB3, PSMB2, PSMB5, PSMB1, PSMB4, 125109995 [PSMA2], 125100126 [PSMA1], 125103789 [PSMA1]) + PSMC2 group (PSMC2, PSMC1, PSMC4, PSMC6, PSMC3, PSMC5, PSMD2, PSMD1, PSMD3, PSMD9, PSMD12, PSMD11, PSMD6, PSMD7, PSMD13, PSMD4, PSMD14, PSMD8, ADRM1, SEM1, 125096092 [PSMC2], 125099654 [PSMC6], 125100241 [SHFM1]); SNCA; GPR37; SEPTIN5; SNCAIP
- UBE2L3 group --- UBA52 group
- UBA52 group --- UBA52 group
- SNCA -| the complex of PSMA6 group + PSMC2 group
- SNCA -| HSPA5
- HSPA5 -| ATF6; ERN1; EIF2AK3
- ATF6 => DDIT3
- EIF2AK3 -> EIF2S1
- EIF2S1 -> ATF4
- ATF4 => DDIT3
- ERN1 -> XBP1
- Adenosine -> ADORA2A
- ADORA2A -> GNAL/125108178 [GNAS]/125108177 [GNAS]
- GNAL/125108178 [GNAS]/125108177 [GNAS] -> ADCY5
- ADCY5 -> 3',5'-Cyclic AMP
- 3',5'-Cyclic AMP -> PRKACA/PRKACB
- Calcium cation -> CALM2 group (CALM2, CALML4, CALM1, CALML6, CALM3, 125099896 [CALM], 125107709 [CALM], 125092830 [CALM], 125097532 [CALM])
- CALM2 group -> CAMK2A group (CAMK2A, CAMK2G, CAMK2D, CAMK2B)
- CAMK2A group -> MAPT (phosphorylation)
- PRKN -> PLCG1
- PLCG1 -> D-myo-Inositol 1,4,5-trisphosphate; Diacylglycerol
- D-myo-Inositol 1,4,5-trisphosphate -> ITPR1/ITPR2/ITPR3
- ITPR1/ITPR2/ITPR3 -> Calcium cation
- PRKN -/- MAOB/MAOA
- SNCA -/- TH
- Dopamine -/- DRD2; DRD1
- DRD2 -/- GNAI2/GNAI1/GNAI3
- GNAI2/GNAI1/GNAI3 -/- ADCY5
- DRD1 -/- GNAL/125108178 [GNAS]/125108177 [GNAS]
- GNAL/125108178 [GNAS]/125108177 [GNAS] -/- ADCY5
- ADCY5 -/- 3',5'-Cyclic AMP
- 3',5'-Cyclic AMP -/- PRKACA/PRKACB
- SNCA -| SLC18A2/SLC18A1
- Rotenone -| ND1 group (ND1, ND2, ND3, ND4, ND4L, ND5, ND6, NDUFV1, NDUFV2, NDUFV3, NDUFA1, NDUFA2, NDUFA3, COXFA4, COXFA4L2, NDUFA5, NDUFA6, NDUFA7, NDUFA8, NDUFA9, NDUFA10, NDUFAB1, NDUFA11, NDUFA12, NDUFA13, NDUFB2, NDUFB3, NDUFB4, NDUFB5, NDUFB6, NDUFB7, NDUFB8, NDUFB9, NDUFB10, NDUFB11, NDUFS1, NDUFS2, NDUFS3, NDUFS4, NDUFS5, NDUFS6, NDUFS7, NDUFS8, NDUFC1, NDUFC2, 125107912 [NDUFV2], 125108496 [NDUFA1], 125094229 [NDUFA2], 125091808 [NDUFA5], 125094078 [NDUFA5], 125088846 [NDUFA8], 125091537 [NDUFB1], 125085582 [NDUFB1], 125104059 [NDUFB10], 125096286 [NDUFS3], 125104453 [NDUFS8], 125107051 [NDUFC1])
- Manganese -| SDHA group (SDHA, SDHB, SDHC, SDHD)
- 1-Methyl-4-phenylpyridinium -| ND1 group
- PINK1 -| ND1 group
- SNCA -| ND1 group
- Calcium cation -> VDAC1 group (VDAC1, SLC25A4, SLC25A6, SLC25A5, SLC25A31, PPIF, VDAC2, VDAC3, 125081242 [VDAC1], 125107880 [SLC25A4S], 125094113 [SLC25A4S])
- VDAC1 group -> 125109865 [CYC]/125080891 [CYC]/125082666 [CYC]
- 125109865 [CYC]/125080891 [CYC]/125082666 [CYC] -> CASP9
- CASP9 -> CASP3
- TRAP1 -| 125109865 [CYC]/125080891 [CYC]/125082666 [CYC]
- PINK1 -/- HTRA2
- HTRA2 -| 125109865 [CYC]/125080891 [CYC]/125082666 [CYC]
- APAF1 -> CASP9
- Maneb -| CYTB group (CYTB, 125089498 [UQCRFS1], 125097461 [CYC1], 125080688 [QCR1], 125095337 [QCR2], 125090285 [QCR2], 125097897 [QCR6], 125099302 [QCR7], 125088620 [QCR7], 125098858 [QCR7], 125100787 [QCR8], 125084995 [QCR9], 125082667 [QCR9], 125094379 [QCR10], 125089233 [QCR10])
- PINK1 -/- PRKN
- PRKN -/- MFN1/MFN2
- PARK7 -/- BCL2L1
- BCL2L1 -/- BAX/125086017 [BAX]
- BAX/125086017 [BAX] -> 125109865 [CYC]/125080891 [CYC]/125082666 [CYC]
- PRKN -/- BAX/125086017 [BAX]
- SNCA -| KIF5C group (KIF5C, KIF5B, KIF5A, KLC2, KLC4, KLC1, KLC3)
- TUBA4A group (TUBA4A, TUBA1C, TUBAL3, TUBA8, 125085593 [TUBA], 125086043 [TUBA], 125094690 [TUBA], 125095116 [TUBA], 125096476 [TUBA], 125088530 [TUBA], 125097294 [TUBA], 125106192 [TUBA], 125081884 [TUBA], 125081976 [TUBA], 125107228 [TUBA]) --- TUBB1 group (TUBB1, TUBB, TUBB4A, TUBB6, TUBB4B, TUBB3, 125101908 [TUBB], 125102491 [TUBB], 125094678 [TUBB])
- Reactive oxygen species -| KEAP1; TXN/TXN2
- TXN/TXN2 -| the complex of DAXX + MAP3K5
- the complex of DAXX + MAP3K5 -> MAPK9/MAPK8/MAPK10
- KEAP1 -| NFE2L2
- NFE2L2 => TXN/TXN2
- DAXX -/- PARK7; TP53
- PARK7 -/- the complex of DAXX + MAP3K5; NFE2L2; TP53
- TP53 => DUSP1

## Genes
- ADORA2A (125081839): adenosine receptor A2a isoform X1 [K04266]
- GNAL (125081981): guanine nucleotide-binding protein G(olf) subunit alpha [K04633]
- 125108178: neuroendocrine secretory protein 55 [K04632]
- 125108177: LOW QUALITY PROTEIN: guanine nucleotide-binding protein G(s) subunit alpha isoforms XLas-like [K04632]
- DRD2 (125080012): D(2) dopamine receptor isoform X1 [K04145]
- GNAI2 (125079775): guanine nucleotide-binding protein G(i) subunit alpha-2 [K04630]
- GNAI1 (125081463): guanine nucleotide-binding protein G(i) subunit alpha-1 [K04630]
- GNAI3 (125097631): guanine nucleotide-binding protein G(i) subunit alpha-3 [K04630]
- ADCY5 (125103305): adenylate cyclase type 5 [K08045; EC 4.6.1.1]
- PRKACA (125083608): cAMP-dependent protein kinase catalytic subunit alpha isoform X1 [K04345; EC 2.7.11.11]
- PRKACB (125097539): cAMP-dependent protein kinase catalytic subunit beta isoform X1 [K04345; EC 2.7.11.11]
- DRD1 (125099956): D(1A) dopamine receptor isoform X1 [K04144]
- UBA1 (125091384): ubiquitin-like modifier-activating enzyme 1 [K03178; EC 6.2.1.45]
- UBA7 (125079965): ubiquitin-like modifier-activating enzyme 7 [K10698; EC 6.2.1.45]
- 125100166: ubiquitin-large subunit ribosomal protein L40e [K02927]
- 125108923: ubiquitin-large subunit ribosomal protein L40e [K02927]
- 125102899: ubiquitin-large subunit ribosomal protein L40e [K02927]
- UBA52 (125081993): ubiquitin-large subunit ribosomal protein L40e [K02927]
- RPS27A (125108777): ubiquitin-40S ribosomal protein S27a [K02977]
- 125084841: ubiquitin-40S ribosomal protein S27a [K02977]
- UBB (125087415): polyubiquitin-B isoform X1 [K04551]
- 125099136: polyubiquitin [K04551]
- UBC (125082105): ubiquitin B/C [K08770]
- 125083455: ubiquitin-conjugating enzyme E2 L3 [K04552; EC 2.3.2.23]
- 125083471: ubiquitin-conjugating enzyme E2 L3-like [K04552; EC 2.3.2.23]
- 125095313: ubiquitin-conjugating enzyme E2 L3-like [K04552; EC 2.3.2.23]
- UBE2L3 (125082080): ubiquitin-conjugating enzyme E2 L3 [K04552; EC 2.3.2.23]
- UBE2L6 (125079476): ubiquitin/ISG15-conjugating enzyme E2 L6-like isoform X1 [K04553; EC 2.3.2.23]
- 125085597: ubiquitin-conjugating enzyme E2 J2-like [K04554; EC 2.3.2.23]
- UBE2J2 (125097710): ubiquitin-conjugating enzyme E2 J2 [K04554; EC 2.3.2.23]
- UBE2J1 (125102495): ubiquitin-conjugating enzyme E2 J1 [K10578; EC 2.3.2.23]
- UBE2G2 (125093348): ubiquitin-conjugating enzyme E2 G2 isoform X1 [K04555; EC 2.3.2.23]
- UBE2G1 (125086725): LOW QUALITY PROTEIN: ubiquitin-conjugating enzyme E2 G1-like [K10575; EC 2.3.2.23]
- 125095663: ubiquitin-conjugating enzyme E2 G1-like [K10575; EC 2.3.2.23]
- PRKN (125102349): E3 ubiquitin-protein ligase parkin isoform X1 [K04556; EC 2.3.2.31]
- SNCA (125093175): alpha-synuclein [K04528]
- GPR37 (125081324): prosaposin receptor GPR37 [K04243]
- SEPTIN5 (125082444): septin-5 isoform X1 [K04557]
- SNCAIP (125100737): synphilin-1 isoform X1 [K04558]
- PSMA6 (125104146): proteasome subunit alpha type-6 isoform X1 [K02730; EC 3.4.25.1]
- 125109995: proteasome subunit alpha type-2-like [K02726; EC 3.4.25.1]
- PSMA2 (125080624): proteasome subunit alpha type-2 [K02726; EC 3.4.25.1]
- PSMA7 (125108598): proteasome subunit alpha type-7 [K02731; EC 3.4.25.1]
- PSMA8 (125082245): proteasome subunit alpha type-7-like [K02731; EC 3.4.25.1]
- PSMA5 (125097859): proteasome subunit alpha type-5 [K02729; EC 3.4.25.1]
- 125100126: LOW QUALITY PROTEIN: proteasome subunit alpha type-1-like [K02725; EC 3.4.25.1]
- PSMA1 (125079111): proteasome subunit alpha type-1 [K02725; EC 3.4.25.1]
- 125103789: proteasome subunit alpha type-1-like [K02725; EC 3.4.25.1]
- PSMA3 (125104069): proteasome subunit alpha type-3 [K02727; EC 3.4.25.1]
- PSMB6 (125088052): proteasome subunit beta type-6 [K02738; EC 3.4.25.1]
- PSMB7 (125083212): proteasome subunit beta type-7 [K02739; EC 3.4.25.1]
- PSMB3 (125086953): proteasome subunit beta type-3 [K02735; EC 3.4.25.1]
- PSMB2 (125098622): proteasome subunit beta type-2 [K02734; EC 3.4.25.1]
- PSMB5 (125105071): proteasome subunit beta type-5 [K02737; EC 3.4.25.1]
- PSMB1 (125103078): proteasome subunit beta type-1 [K02732; EC 3.4.25.1]
- PSMB4 (125097141): proteasome subunit beta type-4 isoform X1 [K02736; EC 3.4.25.1]
- 125096092: 26S proteasome regulatory subunit T1 [K03061]
- PSMC2 (125081460): 26S proteasome regulatory subunit T1 [K03061]
- PSMC1 (125104108): 26S proteasome regulatory subunit T2 [K03062]
- PSMC4 (125089639): 26S proteasome regulatory subunit T3 [K03063]
- 125099654: 26S proteasome regulatory subunit T4 [K03064]
- PSMC6 (125103928): 26S proteasome regulatory subunit T4 [K03064]
- PSMC3 (125078966): 26S proteasome regulatory subunit T5 [K03065]
- PSMC5 (125087452): 26S proteasome regulatory subunit T6 [K03066]
- PSMD2 (125101380): 26S proteasome regulatory subunit N1 [K03028]
- PSMD1 (125095187): 26S proteasome regulatory subunit N2 [K03032]
- PSMD3 (125087556): 26S proteasome regulatory subunit N3 [K03033]
- PSMD9 (125082300): 26S proteasome regulatory subunit N4 [K06693]
- PSMD12 (125087622): 26S proteasome regulatory subunit N5 [K03035]
- PSMD11 (125087268): 26S proteasome regulatory subunit N6 [K03036]
- PSMD6 (125110307): 26S proteasome regulatory subunit N7 [K03037]
- PSMD7 (125089556): 26S proteasome regulatory subunit N8 [K03038]
- PSMD13 (125079296): 26S proteasome regulatory subunit N9 [K03039]
- PSMD4 (125097439): 26S proteasome regulatory subunit N10 [K03029]
- PSMD14 (125095471): 26S proteasome regulatory subunit N11 [K03030]
- PSMD8 (125089490): 26S proteasome regulatory subunit N12 [K03031]
- ADRM1 (125108403): 26S proteasome regulatory subunit N13 [K06691]
- 125100241: 26S proteasome complex subunit SEM1-like [K10881]
- SEM1 (125080895): 26S proteasome complex subunit SEM1 [K10881]
- UCHL1 (125093667): ubiquitin carboxyl-terminal hydrolase isozyme L1 [K05611; EC 3.4.19.12]
- 125080796: ubiquitin carboxyl-terminal hydrolase isozyme L1-like [K05611; EC 3.4.19.12]
- 125099896: calmodulin-1-like [K02183]
- 125107709: calmodulin-like protein 3 [K02183]
- 125092830: calmodulin-1 [K02183]
- CALM2 (125109105): calmodulin-1 [K02183]
- CALML4 (125104272): calmodulin-like protein 4 isoform X1 [K02183]
- CALM1 (125104293): calmodulin-1 [K02183]
- CALML6 (125097034): calmodulin-like protein 6 [K02183]
- 125097532: calmodulin-1-like [K02183]
- CALM3 (125089454): calmodulin-1 [K02183]
- CAMK2A (125100120): calcium/calmodulin-dependent protein kinase type II subunit alpha isoform X1 [K04515; EC 2.7.11.17]
- CAMK2G (125084354): calcium/calmodulin-dependent protein kinase type II subunit gamma isoform X1 [K04515; EC 2.7.11.17]
- CAMK2D (125093303): calcium/calmodulin-dependent protein kinase type II subunit delta isoform X1 [K04515; EC 2.7.11.17]
- CAMK2B (125080735): calcium/calmodulin-dependent protein kinase type II subunit beta isoform X1 [K04515; EC 2.7.11.17]
- MAPT (125086936): microtubule-associated protein tau isoform X1 [K04380]
- RYR3 (125104347): ryanodine receptor 3 [K04963]
- ITPR1 (125109360): inositol 1,4,5-trisphosphate receptor type 1 isoform X1 [K04958]
- ITPR2 (125107116): inositol 1,4,5-triphosphate receptor type 2 [K04959]
- ITPR3 (125103123): inositol 1,4,5-trisphosphate receptor type 3 isoform X1 [K04960]
- PLCG1 (125109927): 1-phosphatidylinositol 4,5-bisphosphate phosphodiesterase gamma-1 isoform X1 [K01116; EC 3.1.4.11]
- HSPA5 (125083228): endoplasmic reticulum chaperone BiP [K09490; EC 5.6.1.10]
- ATF6 (125085601): cyclic AMP-dependent transcription factor ATF-6 alpha [K09054]
- DDIT3 (125106097): DNA damage-inducible transcript 3 protein [K04452]
- ERN1 (125086988): serine/threonine-protein kinase/endoribonuclease IRE1 isoform X1 [K08852; EC 2.7.11.1, 3.1.26.-]
- XBP1 (125081642): LOW QUALITY PROTEIN: uncharacterized protein LOC125081642 [K09027]
- EIF2AK3 (125108962): eukaryotic translation initiation factor 2-alpha kinase 3 [K08860; EC 2.7.11.1]
- EIF2S1 (125105209): eukaryotic translation initiation factor 2 subunit 1 [K03237]
- ATF4 (125106338): cyclic AMP-dependent transcription factor ATF-4 [K04374]
- TH (125078776): tyrosine 3-monooxygenase isoform X1 [K00501; EC 1.14.16.2]
- MAOB (125091589): LOW QUALITY PROTEIN: amine oxidase [flavin-containing] B-like [K00274; EC 1.4.3.4]
- MAOA (125091588): uncharacterized protein LOC125091588 isoform X1 [K00274; EC 1.4.3.4]
- SLC6A3 (125100023): sodium-dependent dopamine transporter isoform X1 [K05036]
- SLC18A2 (125084489): synaptic vesicular amine transporter [K08155]
- SLC18A1 (125093993): chromaffin granule amine transporter [K08155]
- SLC11A2 (125107258): natural resistance-associated macrophage protein 2 isoform X1 [K21398]
- SLC39A1 (125085654): zinc transporter ZIP1 [K14709]
- SLC39A3 (125087079): zinc transporter ZIP3 isoform X1 [K14709]
- SLC39A2 (125105321): zinc transporter ZIP2-like isoform X1 [K14709]
- SLC39A4 (125097883): zinc transporter ZIP4-like [K14710]
- SLC39A5 (125107982): zinc transporter ZIP5 [K14711]
- SLC39A6 (125082143): zinc transporter ZIP6 isoform X1 [K14712]
- SLC39A7 (125102137): zinc transporter SLC39A7 [K14713]
- SLC39A8 (125093223): metal cation symporter ZIP8 [K14714]
- SLC39A9 (125104359): zinc transporter ZIP9 [K14715]
- SLC39A10 (125094963): zinc transporter ZIP10 isoform X1 [K14716]
- SLC39A11 (125086821): zinc transporter ZIP11 isoform X1 [K14717]
- SLC39A12 (125107987): zinc transporter ZIP12 isoform X1 [K14718]
- SLC39A13 (125078964): zinc transporter ZIP13 isoform X1 [K14719]
- SLC39A14 (125092856): metal cation symporter ZIP14 [K14720]
- ND1 (71922402): NADH dehydrogenase subunit 1 [K03878; EC 7.1.1.2]
- ND2 (71922406): NADH dehydrogenase subunit 2 [K03879; EC 7.1.1.2]
- ND3 (71922421): NADH dehydrogenase subunit 3 [K03880; EC 7.1.1.2]
- ND4 (71922424): NADH dehydrogenase subunit 4 [K03881; EC 7.1.1.2]
- ND4L (71922423): NADH dehydrogenase subunit 4L [K03882; EC 7.1.1.2]
- ND5 (71922428): NADH dehydrogenase subunit 5 [K03883; EC 7.1.1.2]
- ND6 (71922429): NADH dehydrogenase subunit 6 [K03884; EC 7.1.1.2]
- NDUFV1 (125079144): NADH dehydrogenase [ubiquinone] flavoprotein 1, mitochondrial [K03942; EC 7.1.1.2]
- 125107912: LOW QUALITY PROTEIN: NADH dehydrogenase [ubiquinone] flavoprotein 2, mitochondrial-like [K03943; EC 7.1.1.2]
- NDUFV2 (125081923): NADH dehydrogenase [ubiquinone] flavoprotein 2, mitochondrial isoform X1 [K03943; EC 7.1.1.2]
- NDUFV3 (125093717): NADH dehydrogenase (ubiquinone) flavoprotein 3 [K03944]
- NDUFA1 (125091362): NADH dehydrogenase (ubiquinone) 1 alpha subcomplex subunit 1 [K03945]
- 125108496: NADH dehydrogenase (ubiquinone) 1 alpha subcomplex subunit 1 [K03945]
- NDUFA2 (125100354): NADH dehydrogenase (ubiquinone) 1 alpha subcomplex subunit 2 [K03946]
- 125094229: NADH dehydrogenase (ubiquinone) 1 alpha subcomplex subunit 2 [K03946]
- NDUFA3 (125088848): NADH dehydrogenase (ubiquinone) 1 alpha subcomplex subunit 3 [K03947]
- COXFA4 (125081117): NADH dehydrogenase (ubiquinone) 1 alpha subcomplex subunit 4 [K03948]
- COXFA4L2 (125107352): NADH dehydrogenase (ubiquinone) 1 alpha subcomplex subunit 4 [K03948]
- 125091808: NADH dehydrogenase (ubiquinone) 1 alpha subcomplex subunit 5 [K03949]
- 125094078: NADH dehydrogenase (ubiquinone) 1 alpha subcomplex subunit 5 [K03949]
- NDUFA5 (125080931): NADH dehydrogenase (ubiquinone) 1 alpha subcomplex subunit 5 [K03949]
- NDUFA6 (125106375): NADH dehydrogenase (ubiquinone) 1 alpha subcomplex subunit 6 [K03950]
- NDUFA7 (125085932): NADH dehydrogenase (ubiquinone) 1 alpha subcomplex subunit 7 [K03951]
- NDUFA8 (125083711): NADH dehydrogenase (ubiquinone) 1 alpha subcomplex subunit 8 [K03952]
- 125088846: NADH dehydrogenase (ubiquinone) 1 alpha subcomplex subunit 8 [K03952]
- NDUFA9 (125106590): NADH dehydrogenase (ubiquinone) 1 alpha subcomplex subunit 9 [K03953]
- NDUFA10 (125095304): NADH dehydrogenase (ubiquinone) 1 alpha subcomplex subunit 10 [K03954]
- NDUFAB1 (125090987): NADH dehydrogenase (ubiquinone) 1 alpha/beta subcomplex 1, acyl-carrier protein [K03955]
- NDUFA11 (125088449): NADH dehydrogenase (ubiquinone) 1 alpha subcomplex subunit 11 [K03956]
- NDUFA12 (125106370): NADH dehydrogenase (ubiquinone) 1 alpha subcomplex subunit 12 [K11352]
- NDUFA13 (125081657): NADH dehydrogenase (ubiquinone) 1 alpha subcomplex subunit 13 [K11353]
- 125091537: NADH dehydrogenase (ubiquinone) 1 beta subcomplex subunit 1 [K03957]
- 125085582: NADH dehydrogenase (ubiquinone) 1 beta subcomplex subunit 1 [K03957]
- NDUFB2 (125080587): NADH dehydrogenase (ubiquinone) 1 beta subcomplex subunit 2 [K03958]
- NDUFB3 (125094996): NADH dehydrogenase (ubiquinone) 1 beta subcomplex subunit 3 [K03959]
- NDUFB4 (125097907): NADH dehydrogenase (ubiquinone) 1 beta subcomplex subunit 4 [K03960]
- NDUFB5 (125100711): NADH dehydrogenase (ubiquinone) 1 beta subcomplex subunit 5 [K03961]
- NDUFB6 (125083630): NADH dehydrogenase (ubiquinone) 1 beta subcomplex subunit 6 [K03962]
- NDUFB7 (125083554): NADH dehydrogenase (ubiquinone) 1 beta subcomplex subunit 7 [K03963]
- NDUFB8 (125085175): NADH dehydrogenase (ubiquinone) 1 beta subcomplex subunit 8 [K03964]
- NDUFB9 (125096953): NADH dehydrogenase (ubiquinone) 1 beta subcomplex subunit 9 [K03965]
- 125104059: NADH dehydrogenase (ubiquinone) 1 beta subcomplex subunit 10 [K03966]
- NDUFB10 (125090506): NADH dehydrogenase (ubiquinone) 1 beta subcomplex subunit 10 [K03966]
- NDUFB11 (125091408): NADH dehydrogenase (ubiquinone) 1 beta subcomplex subunit 11 [K11351]
- NDUFS1 (125095035): NADH-ubiquinone oxidoreductase 75 kDa subunit, mitochondrial isoform X1 [K03934; EC 7.1.1.2]
- NDUFS2 (125085766): NADH dehydrogenase [ubiquinone] iron-sulfur protein 2, mitochondrial [K03935; EC 7.1.1.2]
- NDUFS3 (125078280): NADH dehydrogenase [ubiquinone] iron-sulfur protein 3, mitochondrial [K03936; EC 7.1.1.2]
- 125096286: LOW QUALITY PROTEIN: NADH dehydrogenase [ubiquinone] iron-sulfur protein 3, mitochondrial-like [K03936; EC 7.1.1.2]
- NDUFS4 (125100031): NADH dehydrogenase (ubiquinone) Fe-S protein 4 [K03937]
- NDUFS5 (125097856): NADH dehydrogenase (ubiquinone) Fe-S protein 5 [K03938]
- NDUFS6 (125100336): NADH dehydrogenase (ubiquinone) Fe-S protein 6 [K03939]
- NDUFS7 (125089153): NADH dehydrogenase [ubiquinone] iron-sulfur protein 7, mitochondrial isoform X1 [K03940; EC 7.1.1.2]
- NDUFS8 (125078801): NADH dehydrogenase [ubiquinone] iron-sulfur protein 8, mitochondrial isoform X1 [K03941; EC 7.1.1.2]
- 125104453: NADH dehydrogenase [ubiquinone] iron-sulfur protein 8, mitochondrial-like [K03941; EC 7.1.1.2]
- NDUFC1 (125093405): NADH dehydrogenase (ubiquinone) 1 subunit C1 [K03967]
- 125107051: NADH dehydrogenase (ubiquinone) 1 subunit C1 [K03967]
- NDUFC2 (125078368): NADH dehydrogenase (ubiquinone) 1 subunit C2 [K03968]
- SDHA (125100859): succinate dehydrogenase [ubiquinone] flavoprotein subunit, mitochondrial isoform X1 [K00234; EC 1.3.5.1]
- SDHB (125097891): succinate dehydrogenase [ubiquinone] iron-sulfur subunit, mitochondrial [K00235; EC 1.3.5.1]
- SDHC (125085786): succinate dehydrogenase (ubiquinone) cytochrome b560 subunit [K00236]
- SDHD (125110335): succinate dehydrogenase (ubiquinone) membrane anchor subunit [K00237]
- 125089498: cytochrome b-c1 complex subunit Rieske, mitochondrial [K00411; EC 7.1.1.8]
- CYTB (71922431): cytochrome b [K00412]
- 125097461: ubiquinol-cytochrome c reductase cytochrome c1 subunit [K00413]
- 125080688: ubiquinol-cytochrome c reductase core subunit 1 [K00414]
- 125095337: ubiquinol-cytochrome c reductase core subunit 2 [K00415]
- 125090285: ubiquinol-cytochrome c reductase core subunit 2 [K00415]
- 125097897: ubiquinol-cytochrome c reductase subunit 6 [K00416]
- 125099302: ubiquinol-cytochrome c reductase subunit 7 [K00417]
- 125088620: ubiquinol-cytochrome c reductase subunit 7 [K00417]
- 125098858: ubiquinol-cytochrome c reductase subunit 7 [K00417]
- 125100787: ubiquinol-cytochrome c reductase subunit 8 [K00418]
- 125084995: ubiquinol-cytochrome c reductase subunit 9 [K00419]
- 125082667: ubiquinol-cytochrome c reductase subunit 9 [K00419]
- 125094379: ubiquinol-cytochrome c reductase subunit 10 [K00420]
- 125089233: ubiquinol-cytochrome c reductase subunit 10 [K00420]
- COX3 (71922419): cytochrome c oxidase subunit III [K02262]
- COX1 (71922412): cytochrome c oxidase subunit I [K02256; EC 7.1.1.9]
- COX2 (71922415): cytochrome c oxidase subunit II [K02261]
- 125085010: cytochrome c oxidase subunit 4 [K02263]
- 125109679: cytochrome c oxidase subunit 4 [K02263]
- 125089146: cytochrome c oxidase subunit 4 [K02263]
- 125084063: cytochrome c oxidase subunit 5a [K02264]
- 125105228: cytochrome c oxidase subunit 5a [K02264]
- 125109731: cytochrome c oxidase subunit 5b [K02265]
- 125078878: cytochrome c oxidase subunit 6a [K02266]
- 125081662: cytochrome c oxidase subunit 6a [K02266]
- 125090669: cytochrome c oxidase subunit 6a [K02266]
- 125102537: cytochrome c oxidase subunit 6b [K02267]
- 125088465: cytochrome c oxidase subunit 6b [K02267]
- 125089137: cytochrome c oxidase subunit 6b [K02267]
- 125097548: cytochrome c oxidase subunit 6b [K02267]
- 125091830: cytochrome c oxidase subunit 7a [K02270]
- COX7A2L (125108724): cytochrome c oxidase subunit 7a [K02270]
- 125101862: cytochrome c oxidase subunit 7a [K02270]
- 125088454: cytochrome c oxidase subunit 7a [K02270]
- 125106771: cytochrome c oxidase subunit 7a [K02270]
- 125091810: cytochrome c oxidase subunit 7b [K02271]
- 125078870: cytochrome c oxidase subunit 7b [K02271]
- 125094364: cytochrome c oxidase subunit 7b [K02271]
- 125097679: cytochrome c oxidase subunit 7b [K02271]
- 125100628: cytochrome c oxidase subunit 7c [K02272]
- 125091285: cytochrome c oxidase subunit 8 [K02273]
- 125078677: cytochrome c oxidase subunit 8 [K02273]
- 125103906: cytochrome c oxidase subunit 8 [K02273]
- ATP5F1A (125082374): F-type H+-transporting ATPase subunit alpha [K02132]
- ATP5F1B (125106433): ATP synthase subunit beta, mitochondrial [K02133; EC 7.1.2.2]
- ATP5F1C (125106361): F-type H+-transporting ATPase subunit gamma [K02136]
- ATP5F1D (125089163): F-type H+-transporting ATPase subunit delta [K02134]
- ATP5F1E (125108884): F-type H+-transporting ATPase subunit epsilon [K02135]
- 125101556: F-type H+-transporting ATPase subunit epsilon [K02135]
- 125103329: F-type H+-transporting ATPase subunit epsilon [K02135]
- ATP6 (71922418): ATP synthase F0 subunit 6 [K02126]
- ATP5PB (125097179): F-type H+-transporting ATPase subunit b [K02127]
- 125084568: F-type H+-transporting ATPase subunit c [K02128]
- 125093193: F-type H+-transporting ATPase subunit c [K02128]
- 125102334: F-type H+-transporting ATPase subunit c [K02128]
- 125095139: F-type H+-transporting ATPase subunit c [K02128]
- 125095210: F-type H+-transporting ATPase subunit c [K02128]
- ATP5MC3 (125095763): F-type H+-transporting ATPase subunit c [K02128]
- ATP5MC1 (125087945): F-type H+-transporting ATPase subunit c [K02128]
- 125096423: F-type H+-transporting ATPase subunit c [K02128]
- 125080864: F-type H+-transporting ATPase subunit c [K02128]
- 125081272: F-type H+-transporting ATPase subunit c [K02128]
- ATP5MC2 (125106031): F-type H+-transporting ATPase subunit c [K02128]
- 125082594: F-type H+-transporting ATPase subunit c [K02128]
- 125099178: F-type H+-transporting ATPase subunit d [K02138]
- 125101037: F-type H+-transporting ATPase subunit d [K02138]
- 125078149: F-type H+-transporting ATPase subunit d [K02138]
- 125093488: F-type H+-transporting ATPase subunit d [K02138]
- ATP5PD (125087224): F-type H+-transporting ATPase subunit d [K02138]
- 125104881: F-type H+-transporting ATPase subunit d [K02138]
- 125080785: F-type H+-transporting ATPase subunit d [K02138]
- 125089234: F-type H+-transporting ATPase subunit d [K02138]
- 125084993: F-type H+-transporting ATPase subunit O [K02137]
- ATP5PO (125094993): F-type H+-transporting ATPase subunit O [K02137]
- ATP5PF (125095301): F-type H+-transporting ATPase subunit 6 [K02131]
- PINK1 (125097148): serine/threonine-protein kinase PINK1, mitochondrial-like [K05688; EC 2.7.11.1]
- MCU (125084524): calcium uniporter protein, mitochondrial [K20858]
- LRRK2 (125106618): LOW QUALITY PROTEIN: leucine-rich repeat serine/threonine-protein kinase 2-like [K08844; EC 2.7.11.1]
- HTRA2 (125108306): serine protease HTRA2, mitochondrial isoform X1 [K08669; EC 3.4.21.108]
- TRAP1 (125091009): heat shock protein 75 kDa, mitochondrial [K09488]
- VDAC1 (125100315): voltage-dependent anion channel protein 1 [K05862]
- 125081242: voltage-dependent anion channel protein 1 [K05862]
- VDAC2 (125084591): voltage-dependent anion channel protein 2 [K15040]
- VDAC3 (125092799): voltage-dependent anion channel protein 3 [K15041]
- 125107880: LOW QUALITY PROTEIN: ADP/ATP translocase 2-like [K05863]
- SLC25A4 (125091556): ADP/ATP translocase 1 [K05863]
- SLC25A6 (125091941): ADP/ATP translocase 3 [K05863]
- SLC25A5 (125092137): ADP/ATP translocase 2 [K05863]
- SLC25A31 (125093372): ADP/ATP translocase 4 [K05863]
- 125094113: LOW QUALITY PROTEIN: ADP/ATP translocase 2-like [K05863]
- PPIF (125085020): peptidyl-prolyl cis-trans isomerase F, mitochondrial isoform X1 [K09565; EC 5.2.1.8]
- 125109865: cytochrome c [K08738]
- 125080891: cytochrome c [K08738]
- 125082666: cytochrome c [K08738]
- APAF1 (125106261): apoptotic protease-activating factor [K02084]
- CASP9 (125098709): caspase-9-like isoform X1 [K04399; EC 3.4.22.62]
- CASP3 (125091274): caspase-3 [K02187; EC 3.4.22.56]
- PARK7 (125097941): Parkinson disease protein 7 homolog [K05687; EC 3.5.1.124]
- BCL2L1 (125108270): bcl-2-like protein 1 [K04570]
- 125086017: apoptosis regulator BAX-like [K02159]
- BAX (125089829): apoptosis regulator BAX [K02159]
- MFN1 (125100641): mitofusin-1 isoform X1 [K21356; EC 3.6.5.-]
- MFN2 (125098037): mitofusin-2 isoform X1 [K06030; EC 3.6.5.-]
- KIF5C (125095859): kinesin heavy chain [K10396; EC 5.6.1.3]
- KIF5B (125106653): kinesin-1 heavy chain [K10396; EC 5.6.1.3]
- KIF5A (125107354): kinesin heavy chain [K10396; EC 5.6.1.3]
- KLC2 (125078492): kinesin light chain 2 [K10407]
- KLC4 (125102372): kinesin light chain 4 isoform X1 [K10407]
- KLC1 (125104608): kinesin light chain 1 isoform X1 [K10407]
- KLC3 (125089545): kinesin light chain 3 isoform X1 [K10407]
- 125085593: LOW QUALITY PROTEIN: tubulin alpha chain-like [K07374]
- 125086043: tubulin alpha-8 chain-like [K07374]
- 125094690: tubulin alpha-1C chain-like [K07374]
- 125095116: tubulin alpha-4A chain-like [K07374]
- TUBA4A (125095140): tubulin alpha-4A chain [K07374]
- 125096476: tubulin alpha-1C chain-like [K07374]
- 125088530: tubulin alpha chain-like [K07374]
- 125097294: tubulin alpha-8 chain-like [K07374]
- 125106192: tubulin alpha-1A chain [K07374]
- TUBA1C (125106193): tubulin alpha-1C chain [K07374]
- 125081884: tubulin alpha-3 chain [K07374]
- 125081976: tubulin alpha-3 chain-like isoform X1 [K07374]
- TUBAL3 (125106546): LOW QUALITY PROTEIN: tubulin alpha chain-like 3 [K07374]
- TUBA8 (125106792): tubulin alpha-8 chain isoform X1 [K07374]
- 125107228: tubulin alpha-1B chain [K07374]
- TUBB1 (125108883): tubulin beta-1 chain-like isoform X1 [K07375]
- TUBB (125101802): tubulin beta chain [K07375]
- 125101908: tubulin beta-2A chain [K07375]
- 125102491: tubulin beta-2B chain [K07375]
- TUBB4A (125086294): tubulin beta-4A chain [K07375]
- 125094678: tubulin beta chain-like [K07375]
- TUBB6 (125082337): tubulin beta-5 chain isoform X1 [K07375]
- TUBB4B (125082867): tubulin beta-4B chain [K07375]
- TUBB3 (125089483): uncharacterized protein LOC125089483 [K07375]
- TP53 (125087037): cellular tumor antigen p53 isoform X1 [K04451]
- DUSP1 (125100671): dual specificity protein phosphatase 1 [K21278; EC 3.1.3.16, 3.1.3.48]
- NFE2L2 (125095781): nuclear factor erythroid 2-related factor 2 isoform X1 [K05638]
- TXN (125083570): thioredoxin [K03671]
- TXN2 (125106659): thioredoxin, mitochondrial [K03671]
- DAXX (125102313): death-associated protein 6 [K02308]
- MAP3K5 (125103005): mitogen-activated protein kinase kinase kinase 5 [K04426; EC 2.7.11.25]
- MAPK9 (125099732): mitogen-activated protein kinase 9 isoform X1 [K04440; EC 2.7.11.24]
- MAPK8 (125084526): mitogen-activated protein kinase 8 isoform X1 [K04440; EC 2.7.11.24]
- MAPK10 (125093137): mitogen-activated protein kinase 10 isoform X1 [K04440; EC 2.7.11.24]
- SOD1 (125095124): superoxide dismutase [Cu-Zn] [K04565; EC 1.15.1.1]
- KEAP1 (125084836): kelch-like protein 19 [K10456]

## Compounds on the reference map, across all species
ATP; Oxygen; ADP; Orthophosphate; Diphosphate; AMP; Hydrogen peroxide; Manganese; Calcium cation; L-Tyrosine; Diacylglycerol; Adenosine; 3,4-Dihydroxy-L-phenylalanine; 3',5'-Cyclic AMP; Superoxide; D-myo-Inositol 1,4,5-trisphosphate; Dopamine; 3,4-Dihydroxyphenylacetaldehyde; 1-Methyl-4-phenyl-1,2,3,6-tetrahydropyridine; Rotenone; 1-Methyl-4-phenylpyridinium; Paraquat; Maneb; Hydroxyl radical; Dopamine quinone; Reactive oxygen species

This pathway is Parkinson disease - Lutra lutra (Eurasian river otter).
KEGG pathway llv05012
Class: Human Diseases > Neurodegenerative disease

Parkinson disease (PD) is a progressive neurodegenerative movement disorder that results primarily from the death of dopaminergic (DA) neurons in the substantia nigra pars compacta (SNc). Both environmental factors and mutations in familial PD-linked genes such as SNCA, Parkin, DJ-1, PINK1 and LRRK2 are associated with PD pathogenesis. These pathogenic mutations and environmental factors are known to cause disease due to oxidative stress, intracellular Ca2+ homeostasis impairment, mitochondrial dysfunctions and altered protein handling compromising key roles of DA neuronal function and survival. The demise of DA neurons located in the SNc leads to a drop in the dopaminergic input to the striatum, which is hypothesized to impede movement by inducing hypo and hyper activity in striatal spiny projection neurons (SPNs) of the direct (dSPNs) and indirect (iSPNs) pathways in the basal ganglia, respectively.

## Related pathways
- Oxidative phosphorylation; Tyrosine metabolism; Proteasome; Calcium signaling pathway; Ubiquitin mediated proteolysis; Mitophagy - animal; Protein processing in endoplasmic reticulum; Apoptosis; Dopaminergic synapse
